MapMan bin: Protein modification > glycosylation > N-linked glycosylation > dolichol-phosphate-glucose synthase (ALG5)
Species: Carica papaya
Database: MapMan bin assignment (PLAZA 5.0)
Identifier: 18.1.1.3
Parent bin: Protein modification > glycosylation > N-linked glycosylation

Genes assigned to this bin (1):
- Cpa.g.sc1.403
